A KEGG organism pathway
Organism: Drosophila mojavensis (Eukaryotes > Animals > Insects > Diptera)
Derived from the reference map by orthology, which does not show that the pathway is active here.

## Interactions and regulation (reference wiring, genes placed by orthology)
- Key: -> activation, -| inhibition, => induced expression, =| repressed expression, --- binding, -+- dissociation, ..> indirect effect, -/- lost interaction, ... state change.
- Dmoj_GI12248 [FADD] -> Dmoj_GI21675 [CASP8]
- Dmoj_GI21675 [CASP8] -> Dmoj_GI10391 [CASP7]/Dmoj_GI22043 [CASP7]/Dmoj_GI22869 [CASP7]
- Dmoj_GI24802 [HTRA2] -| Dmoj_GI21299 [BIRC2_3]/Dmoj_GI24770 [BIRC5]
- Dmoj_GI21299 [BIRC2_3]/Dmoj_GI24770 [BIRC5] -| Dmoj_GI10391 [CASP7]/Dmoj_GI22043 [CASP7]/Dmoj_GI22869 [CASP7]
- Dmoj_GI10938 [SEPT4] -| Dmoj_GI21299 [BIRC2_3]/Dmoj_GI24770 [BIRC5]
- Dmoj_GI12317 [DRONC] -> Dmoj_GI10391 [CASP7]/Dmoj_GI22043 [CASP7]/Dmoj_GI22869 [CASP7]; Dmoj_GI20496 [DCP1]

## Genes
- Dmoj_GI12248: uncharacterized protein [K02373]
- Dmoj_GI21675: uncharacterized protein [K04398; EC 3.4.22.61]
- Dmoj_GI10391: uncharacterized protein [K04397; EC 3.4.22.60]
- Dmoj_GI22043: uncharacterized protein [K04397; EC 3.4.22.60]
- Dmoj_GI22869: uncharacterized protein [K04397; EC 3.4.22.60]
- Dmoj_GI18080: uncharacterized protein [K08738]
- Dmoj_GI18081: uncharacterized protein [K08738]
- Dmoj_GI21338: uncharacterized protein, isoform
- Dmoj_GI24802: uncharacterized protein [K08669; EC 3.4.21.108]
- Dmoj_GI10938: uncharacterized protein [K16943]
- Dmoj_GI21299: uncharacterized protein [K16060]
- Dmoj_GI24770: uncharacterized protein [K08731]
- Dmoj_GI15577: uncharacterized protein [K16679]
- Dmoj_GI10639: uncharacterized protein, isoform
- Dmoj_GI12317: uncharacterized protein [K20009; EC 3.4.22.-]
- Dmoj_GI20496: uncharacterized protein [K20008; EC 3.4.22.-]
- Dmoj_GI18625: uncharacterized protein [K02561]
- Dmoj_GI18624: uncharacterized protein, isoform
- Dmoj_GI11722: uncharacterized protein [K20018]
- Dmoj_GI11719: uncharacterized protein [K20014]
- Dmoj_GI11723: uncharacterized protein, isoform
- Dmoj_GI13007: uncharacterized protein, isoform
- Dmoj_GI22959: uncharacterized protein, isoform
- Dmoj_GI24031: uncharacterized protein [K10586; EC 2.3.2.23]

Name of this pathway: Apoptosis - multiple species - Drosophila mojavensis
KEGG pathway dmo04215
Class: Cellular Processes > Cell growth and death
